Pathway: beta-Alanine metabolism - Stieleria maiorica
KEGG pathway smam00410
Organism: Stieleria maiorica (Prokaryotes > Bacteria > Planctomycetota > Stieleria)
Projected from a reference pathway through KEGG orthologs, so not all of it need apply to this organism.
Class: Metabolism > Metabolism of other amino acids

## Pyrimidine degradation, uracil => beta-alanine, thymine => 3-aminoisobutanoate (module M00046, partly present)
1) Uracil <=> 5,6-Dihydrouracil. 5,6-Dihydrouracil + NAD+ <=> Uracil + NADH + H+ (R00977, EC 1.3.1.1). Catalysed by dihydropyrimidine dehydrogenase (NAD+) subunit PreA: preA_1 (Mal15_05130).
2) 5,6-Dihydrouracil <=> 3-Ureidopropionate. 5,6-Dihydrouracil + H2O <=> 3-Ureidopropionate (R02269, EC 3.5.2.2). Catalysed by dihydropyrimidinase: Mal15_02550.
3) 3-Ureidopropionate <=> beta-Alanine. 3-Ureidopropionate + H2O <=> beta-Alanine + CO2 + Ammonia (R00905, EC 3.5.1.6). Catalysed by beta-ureidopropionase: Mal15_05100.
4) New starting compound: Thymine => (R)-5,6-Dihydrothymine. (R)-5,6-Dihydrothymine + NAD+ <=> Thymine + NADH + H+ (R11026, EC 1.3.1.1). Catalysed by dihydropyrimidine dehydrogenase (NAD+) subunit PreA: preA_1.
5) (R)-5,6-Dihydrothymine => (R)-3-Ureidoisobutyrate. (R)-5,6-Dihydrothymine + H2O <=> (R)-3-Ureidoisobutyrate (R03055, EC 3.5.2.2). Catalysed by dihydropyrimidinase: Mal15_02550.
6) (R)-3-Ureidoisobutyrate => (R)-3-Amino-2-methylpropanoate. (R)-3-Ureidoisobutyrate + H2O <=> (R)-3-Amino-2-methylpropanoate + CO2 + Ammonia (R04666, EC 3.5.1.6). Catalysed by beta-ureidopropionase: Mal15_05100.

## Further reactions
  Propenoyl-CoA <=> 3-Hydroxypropionyl-CoA. 3-Hydroxypropionyl-CoA <=> Propenoyl-CoA + H2O (R03045, EC 4.2.1.17). Catalysed by 3-hydroxyacyl-CoA dehydrogenase / enoyl-CoA hydratase / 3-hydroxybutyryl-CoA epimerase: fadJ (Mal15_28950).
  3-Oxopropanoate => Acetyl-CoA. 3-Oxopropanoate + CoA + NAD+ <=> Acetyl-CoA + CO2 + NADH + H+ (R00705, EC 1.2.1.18, 1.2.1.27). Catalysed by malonate-semialdehyde dehydrogenase (acetylating) / methylmalonate-semialdehyde dehydrogenase: mmsA (Mal15_05090).
  3-Oxopropanoate => Acetyl-CoA. 3-Oxopropanoate + CoA + NADP+ <=> Acetyl-CoA + CO2 + NADPH + H+ (R00706, EC 1.2.1.18). Catalysed by malonate-semialdehyde dehydrogenase (acetylating) / methylmalonate-semialdehyde dehydrogenase: mmsA.
  beta-Alanine <=> 3-Oxopropanoate. beta-Alanine + 2-Oxoglutarate <=> 3-Oxopropanoate + L-Glutamate (R00908, EC 2.6.1.19). Catalysed by 4-aminobutyrate aminotransferase: davT (Mal15_05120).
  beta-Alanine => Pantothenate. ATP + (R)-Pantoate + beta-Alanine <=> AMP + Diphosphate + Pantothenate (R02473, EC 6.3.2.1). Catalysed by pantoate--beta-alanine ligase: panC (Mal15_29220).
  3-Aminopropanal => beta-Alanine. 3-Aminopropanal + NAD+ + H2O <=> beta-Alanine + NADH + H+ (R00904, EC 1.2.1.3). Catalysed by aldehyde dehydrogenase (NAD+): amnC_1 (Mal15_15970), puuC (Mal15_11260).
  4-Aminobutyraldehyde => 4-Aminobutanoate. 4-Aminobutyraldehyde + NAD+ + H2O <=> 4-Aminobutanoate + NADH + H+ (R02549, EC 1.2.1.3). Catalysed by aldehyde dehydrogenase (NAD+): amnC_1, puuC.
